A KEGG organism pathway
Organism: Onthophagus taurus (bull-headed dung beetle) (Eukaryotes > Animals > Insects > Coleoptera)
The steps and any description are KEGG's general ones. This genome's genes are matched to them by orthology.

Interactions and regulation (reference wiring, genes placed by orthology):
* Key: -> activation, -| inhibition, => induced expression, =| repressed expression, --- binding, -+- dissociation, ..> indirect effect, -/- lost interaction, ... state change.
* Cbp80 --- Cbp20; 111413339 [UPF1]
* Cpsf5 --- 111420858 [CPSF6_7]
* cbc --- Pcf11
* the complex of Fip1 + Cpsf73 + CPSF2 + CPSF1 + Cpsf4 --- the complex of Wdr33 + Wdr82 + 111415107 [PPP1C]/111415915 [PPP1C] + Ssu72
* 111415295 [NXF]/111426367 [NXF] --- Nxt1
* Sym --- the complex of CstF50 + CstF64
* Hrb27C/Rbp6/msi --- 111414157 [PABPC]
* eRF1 --- the complex of 111413339 [UPF1] + Upf2 + Upf3
* the complex of 111413339 [UPF1] + Upf2 + Upf3 --- eRF3
* eRF3 --- 111414157 [PABPC]
* nonC --- mts group (mts, tws, wdb, wrd, 111416952 [PPP2R3], 111418440 [PPP2R3]); 111413340 [SMG7]
* nonC -> 111413339 [UPF1] (phosphorylation, binding/association)
* 111413340 [SMG7] --- Smg5; 111413339 [UPF1]
* Smg5 --- 111413339 [UPF1]
* mts group --- Smg5; 111427079 [SMG6]
* 111427079 [SMG6] --- 111413339 [UPF1]
* HBS1 --- pelo

Genes:
* Cbp80 (111417129): nuclear cap-binding protein subunit 1 [K12882]
* Cbp20 (111427955): nuclear cap-binding protein subunit 2 [K12883]
* Upf3 (111428513): regulator of nonsense transcripts 3B-like [K14328]
* tsu (111418135): RNA-binding protein 8A [K12876]
* mago (111421513): protein mago nashi [K12877]
* btz (111425102): protein CASC3 isoform X1 [K14323]
* 111424787: eukaryotic initiation factor 4A-III [K13025; EC 5.6.2.7]
* Bin1 (111429467): histone deacetylase complex subunit SAP18 [K14324]
* Pnn (111413738): pinin [K13114]
* Acn (111419543): apoptotic chromatin condensation inducer in the nucleus [K12875]
* RnpS1 (111426124): RNA-binding protein with serine-rich domain 1-B [K14325]
* Ref1 (111427623): THO complex subunit 4-A [K12881]
* Dbp80 (111424336): DEAD-box helicase Dbp80 [K18655; EC 5.6.2.7]
* Gle1 (111417606): mRNA export factor Gle1 [K18723]
* 111415295: nuclear RNA export factor 1-like isoform X2 [K14284]
* 111426367: nuclear RNA export factor 1-like [K14284]
* Nxt1 (111420536): NTF2-related export protein [K14285]
* Hel25E (111414668): ATP-dependent RNA helicase WM6 [K12812; EC 5.6.2.7]
* Pym (111426183): partner of Y14 and mago [K14294]
* Srrm1 (111427667): serine/arginine repetitive matrix protein 1 [K13171]
* mRNA-cap (111424689): mRNA-capping enzyme [K13917; EC 2.7.7.50, 3.6.1.74]
* 111425824: RNA-binding protein cabeza isoform X1 [K13098]
* 111417047: TAR DNA-binding protein 43-like isoform X1 [K23600]
* Pabp2 (111429396): polyadenylate-binding protein 2 isoform X1 [K14396]
* Cpsf5 (111415860): cleavage and polyadenylation specificity factor subunit 5 [K14397]
* 111420858: cleavage and polyadenylation specificity factor subunit 6 isoform X1 [K14398]
* hrg (111423429): poly(A) polymerase type 3 isoform X1 [K14376; EC 2.7.7.19]
* cbc (111425487): protein CLP1 homolog [K14399; EC 2.7.1.78]
* Pcf11 (111415946): pre-mRNA cleavage complex 2 protein Pcf11 isoform X1 [K14400]
* CPSF1 (111414858): cleavage and polyadenylation specificity factor subunit 1 [K14401]
* CPSF2 (111420923): probable cleavage and polyadenylation specificity factor subunit 2 [K14402]
* Cpsf73 (111417631): cleavage and polyadenylation specificity factor 73 [K14403; EC 3.1.27.-]
* Cpsf4 (111422351): cleavage and polyadenylation specificity factor subunit 4 [K14404]
* Fip1 (111414695): pre-mRNA 3'-end-processing factor FIP1 isoform X1 [K14405]
* Wdr33 (111427815): pre-mRNA 3' end processing protein WDR33 [K15542]
* Wdr82 (111419784): WD repeat-containing protein 82 [K14962]
* 111415107: serine/threonine-protein phosphatase PP1-beta catalytic subunit isoform X1 [K06269; EC 3.1.3.16]
* 111415915: serine/threonine-protein phosphatase PP1-gamma catalytic subunit B-like [K06269; EC 3.1.3.16]
* 111419853: serine/threonine-protein phosphatase PP1-gamma catalytic subunit
* Ssu72 (111427774): RNA polymerase II subunit [K15544; EC 3.1.3.16]
* CstF50 (111417820): cleavage stimulation factor subunit 1 [K14406]
* CstF64 (111428549): cleavage stimulation factor subunit 2 [K14407]
* Sym (111416841): symplekin [K06100]
* Hrb27C (111417007): heterogeneous nuclear ribonucleoprotein 27C isoform X1 [K14411]
* Rbp6 (111417394): RNA-binding protein Musashi homolog Rbp6 isoform X1 [K14411]
* msi (111428185): RNA-binding protein Musashi homolog 2 isoform X1 [K14411]
* 111414157: polyadenylate-binding protein 1A isoform X1 [K13126]
* eRF1 (111417290): eukaryotic peptide chain release factor subunit 1 [K03265]
* eRF3 (111426193): eukaryotic peptide chain release factor GTP-binding subunit ERF3A [K03267]
* 111413339: regulator of nonsense transcripts 1 homolog [K14326; EC 5.6.2.5, 5.6.2.3]
* Upf2 (111428775): regulator of nonsense transcripts 2 [K14327]
* nonC (111419737): serine/threonine-protein kinase SMG1 [K08873; EC 2.7.11.1]
* 111413340: nonsense-mediated mRNA decay factor SMG7-like [K14409]
* Smg5 (111423533): nonsense-mediated mRNA decay factor SMG5 [K11125]
* 111427079: telomerase-binding protein EST1A isoform X1 [K11124; EC 3.1.-.-]
* mts (111426289): serine/threonine-protein phosphatase 2A catalytic subunit beta isoform [K04382; EC 3.1.3.16]
* Pp2A-29B (111425844): serine/threonine-protein phosphatase 2A 65 kDa regulatory subunit
* 111425852: serine/threonine-protein phosphatase 2A 65 kDa regulatory subunit
* tws (111427042): protein phosphatase PP2A 55 kDa regulatory subunit isoform X1 [K04354]
* 111416952: serine/threonine-protein phosphatase 2A regulatory subunit B'' subunit alpha-like isoform X1 [K11583]
* 111418440: serine/threonine-protein phosphatase 2A regulatory subunit B'' subunit gamma-like [K11583]
* wdb (111416663): serine/threonine-protein phosphatase 2A 56 kDa regulatory subunit epsilon isoform [K11584]
* wrd (111424594): serine/threonine-protein phosphatase 2A 56 kDa regulatory subunit gamma isoform isoform X1 [K11584]
* HBS1 (111416531): protein HBS1 [K14416]
* pelo (111427002): protein pelota [K06965]

Name of this pathway: mRNA surveillance pathway - Onthophagus taurus (bull-headed dung beetle)
KEGG pathway otu03015
Class: Genetic Information Processing > Translation
